Organism: Streptomyces nitrosporeus. Proteins placed by automatic annotation (unreviewed entries).

Member: glycerol-3-phosphate dehydrogenase [NAD(P)(+)] (EC 1.1.1.94); glycerol-3-phosphate dehydrogenase (NAD(+)) (EC 1.1.1.8). Genes: gpsA (CP967_08960, A0A5J6F6Y3)
  sn-glycerol 3-phosphate + NAD(+) = dihydroxyacetone phosphate + NADH + H(+) [RHEA:11092]
  sn-glycerol 3-phosphate + NADP(+) = dihydroxyacetone phosphate + NADPH + H(+) [RHEA:11096]

Pathway: glycerophospholipid metabolism (membrane lipid metabolism) in Streptomyces nitrosporeus.
